Trehalose biosynthesis in Peteryoungia glycinendophytica

Class: Glycan biosynthesis. Proteins placed by automatic annotation (unreviewed entries).

Other members. Genes: treZ (FJQ55_22625, A0A504UGX5), treZ (FJQ55_02700, A0A504UYZ7)
